Purine metabolism in Mammaliicoccus sciuri
Subsystem of 1296.67 (emmamglass/ProbioticsAndWomensHealth), a genome-scale metabolic model of Mammaliicoccus sciuri. It holds 87 reactions and 97 genes.
The model file names no subsystems; reactions are grouped by the subsystem or pathway that their identifiers have in BiGG, VMH, KEGG or MetaCyc, so a group may be only a fragment of its pathway.
The model names genes by KEGG entries, such as eol:Emtol_2776. These are probably homologs, not this organism's own genes.

- H2O + AMP => Adenosine + Phosphate in the cytosol. 5'-Nucleotidase (EC 3.1.3.5), encoded by eol:Emtol_2776 or balt:CFN77_04650 or cio:CEQ15_14820 or bih:BIP78_1623 or vcp:H9L18_06575 or vpn:A21D_00711 or sscz:RN70_09610.
- ATP + Adenosine => ADP + AMP + H+ in the cytosol. ADENOSINE-KINASE-RXN (EC 2.7.1.20, 2.7.1.74), encoded by sscu:CEP64_11485.
- Phosphate + Adenosine <=> Adenine + Ribose 1-phosphate in the cytosol. Purine Nucleoside Phosphorylase (EC 2.4.2.1), encoded by sscu:CEP64_02620.
- Adenine + PRPP => PPi + AMP + H+ in the cytosol. ADENPRIBOSYLTRAN-RXN (EC 2.4.2.7, 2.4.2.8), encoded by syf:Synpcc7942_2454 or sscu:CEP64_05090 or sscu:CEP64_11830.
- Adenine + deoxyribose-1-phosphate => Phosphate + Deoxyadenosine in the cytosol. Deoxyadenosine:orthophosphate ribosyltransferase (EC 2.4.2.1), encoded by sscu:CEP64_02620.
- ATP + Deoxyadenosine <=> ADP + H+ + dAMP in the cytosol. ATP:deoxyadenosine 5'-phosphotransferase (EC 2.7.1.76), encoded by sscu:CEP64_11485.
- dAMP + H2O => Deoxyadenosine + Phosphate in the cytosol. 2'-Deoxyadenosine 5'-monophosphate phosphohydrolase (EC 3.1.3.5), encoded by eol:Emtol_2776 or balt:CFN77_04650 or cio:CEQ15_14820 or bih:BIP78_1623 or vcp:H9L18_06575 or tau:Tola_2690 or vpn:A21D_00711 or sscz:RN70_09610.
- H2O + H+ + Deoxyadenosine <=> NH3 + Deoxyinosine in the cytosol. Deoxyadenosine Aminohydrolase (EC 3.5.4.4), encoded by sscu:CEP64_00445.
- ATP + H+ + dAMP <=> ADP + dADP in the cytosol. Atp:Damp Phosphotransferase (EC 2.7.4.11, 2.7.4.3), encoded by sscu:CEP64_02365.
- ADP + trdrd <=> dADP + H2O + trdox in the cytosol. 2'-Deoxyadenosine 5'-diphosphate:oxidized-thioredoxin (EC 1.17.4.1), encoded by pzi:CWO85_01355 or sscu:CEP64_09770 or sscu:CEP64_09765.
- ATP + dADP <=> dATP + ADP in the cytosol. Dadp Phosphotransferase (EC 2.7.4.6), encoded by sscu:CEP64_05970.
- Phosphoenolpyruvate + H+ + dADP <=> Pyruvate + dATP in the cytosol. dATP:pyruvate 2-O-phosphotransferase (EC 2.7.1.40), encoded by sscu:CEP64_04815.
- GDP + Phosphoenolpyruvate + H+ <=> Pyruvate + GTP in the cytosol. GTP:pyruvate 2-O-phosphotransferase (EC 2.7.1.40), encoded by sscu:CEP64_04815.
- Phosphoenolpyruvate + H+ + dGDP <=> Pyruvate + dGTP in the cytosol. dATP:pyruvate O2-phosphotransferase (EC 2.7.1.40), encoded by sscu:CEP64_04815.
- ATP + dGDP <=> dGTP + ADP in the cytosol. Dgdp Phosphotransferase (EC 2.7.4.6), encoded by sscu:CEP64_05970.
- H2O + dGTP => PPi + 2 H+ + dGMP in the cytosol. 2'-Deoxyguanosine 5'-triphosphate diphosphohydrolase (EC 3.6.1.-, 3.6.1.19), encoded by sscu:CEP64_07740 or ntr:B0W44_04475 or cyn:Cyan7425_2032.
- dGMP + H2O => Deoxyguanosine + Phosphate in the cytosol. 2'-Deoxyguanosine 5'-monophosphate phosphohydrolase (EC 3.1.3.5), encoded by eol:Emtol_2776 or balt:CFN77_04650 or cio:CEQ15_14820 or bih:BIP78_1623 or vcp:H9L18_06575 or tau:Tola_2690 or vpn:A21D_00711 or sscz:RN70_09610.
- ATP + Deoxyguanosine <=> ADP + H+ + dGMP in the cytosol. ATP:deoxyguanosine 5'-phosphotransferase (EC 2.7.1.113), encoded by sscu:CEP64_11480.
- ATP + H+ + dGMP <=> ADP + dGDP in the cytosol. Dgmp Phosphotransferase (EC 2.7.4.12, 2.7.4.8), encoded by sscu:CEP64_07505.
- GDP + trdrd <=> dGDP + H2O + trdox in the cytosol. 2'-Deoxyguanosine 5'-diphosphate:oxidized-thioredoxin (EC 1.17.4.1), encoded by pzi:CWO85_01355 or sscu:CEP64_09770 or sscu:CEP64_09765.
- H2O + Adenosine <=> Adenine + beta-D-Ribofuranose in the cytosol. N-Ribosyladenine Ribohydrolase (EC 3.2.2.1, 3.2.2.7), encoded by sscu:CEP64_09275 or sscu:CEP64_11315 or lac:LBA0591 or sje:AAV35_000745.
- H2O + Inosine <=> HYXN + beta-D-Ribofuranose in the cytosol. Inosinase (EC 3.2.2.1, 3.2.2.2), encoded by sscu:CEP64_09275 or sscu:CEP64_11315 or lac:LBA0591 or sje:AAV35_000745.
- HYXN + Ribose 1-phosphate => Phosphate + Inosine in the cytosol. Inosine:Phosphate Alpha-D-Ribosyltransferase (EC 2.4.2.1, 2.4.2.15), encoded by sscu:CEP64_02620.
- IMP + H2O <=> Inosine + Phosphate in the cytosol. 5'-AMP nucleotidase (EC 3.1.3.5, 3.1.3.99), encoded by eol:Emtol_2776 or balt:CFN77_04650 or cio:CEQ15_14820 or bih:BIP78_1623 or vcp:H9L18_06575 or vpn:A21D_00711 or sscz:RN70_09610.
- H2O + H+ + Adenosine <=> NH3 + Inosine in the cytosol. Adenosine Deaminase (EC 3.5.4.4), encoded by sscu:CEP64_00445.
- HYXN + deoxyribose-1-phosphate => Deoxyinosine + Phosphate in the cytosol. Deoxyinosine:orthophosphate ribosyltransferase (EC 2.4.2.1, 2.4.2.4), encoded by sscu:CEP64_02620.
- PRPP + HYXN => PPi + H+ + IMP in the cytosol. Hypoxanthine Phosphoribosyltransferase (EC 2.4.2.8), encoded by sscu:CEP64_11830.
- GTP + L-Aspartate + IMP => GDP + Adenylosuccinate + Phosphate + 2 H+ in the cytosol. ADENYLOSUCCINATE-SYNTHASE-RXN (EC 6.3.4.4), encoded by sscu:CEP64_12655.
- Adenylosuccinate <=> AMP + Fumarate in the cytosol. 6-N-(1,2-dicarboxyethyl)AMP AMP-lyase (EC 4.3.2.2), encoded by sscu:CEP64_03495.
- SAICAR <=> Fumarate + AICAR in the cytosol. 6-N-(1,2-Dicarboxyethyl)Amp Amp-Lyase (EC 4.3.2.2), encoded by sscu:CEP64_03495.
- 10-Formyltetrahydrofolate + AICAR <=> FAICAR + Tetrahydrofolate in the cytosol. 10-Formyltetrahydrofolate:5'-phosphoribosyl-5-amino-4- (EC 2.1.2.3), encoded by sscu:CEP64_08145.
- 10-Formyltetrahydrofolate + GAR <=> H+ + Tetrahydrofolate + N-Formyl-GAR in the cytosol. Phosphoribosylglycinamide Formyltransferase (EC 2.1.2.2), encoded by sscu:CEP64_08150.
- N-Formyl-GAR + H2O + ATP + L-Glutamine => ADP + Phosphate + L-Glutamate + H+ + 5'-Phosphoribosylformylglycinamidine in the cytosol. Phosphoribosylformylglycinamidine Synthase (EC 6.3.5.3), encoded by tnr:Thena_1233 or taci:TDSAC_1210.
- 5'-Phosphoribosylformylglycinamidine + ATP <=> AIR + ADP + Phosphate + H+ in the cytosol. Phosphoribosylformylglycinamidine Cyclo-Ligase (EC 6.3.3.1), encoded by erm:EYR00_11420 or bpro:PMF13cell1_05378 or clt:CM240_2724 or sscu:CEP64_08155.
- ATP + H2CO3 + AIR => 5-phosphoribosyl-5-carboxyaminoimidazole + ADP + Phosphate + 2 H+ in the cytosol. 5-Amino-1-(5-Phospho-D-Ribosyl)Imidazole:Carbon-Dioxide Ligase (Adp-Forming) (EC 6.3.4.18), encoded by sscu:CEP64_08185.
- FAICAR => H2O + IMP in the cytosol. IMP 1,2-hydrolase (decyclizing) (EC 2.1.2.3, 3.5.4.10), encoded by sscu:CEP64_08145.
- H2O + NAD + IMP <=> NADH + H+ + XMP in the cytosol. IMP dehydrogenase (EC 1.1.1.205), encoded by sscu:CEP64_12245 or tch:CHITON_0502 or pgq:FK545_07360.
- XMP + H2O => Xanthosine + Phosphate in the cytosol. Xanthosine 5'-Phosphate Phosphohydrolase (EC 3.1.3.5), encoded by eol:Emtol_2776 or balt:CFN77_04650 or cio:CEQ15_14820 or bih:BIP78_1623 or vcp:H9L18_06575 or vpn:A21D_00711 or sscz:RN70_09610.
- H2O + Xanthosine <=> D-Ribose + XAN in the cytosol. RXN0-363 (EC 3.2.2.1, 3.2.2.8), encoded by sscu:CEP64_09275 or lac:LBA0591 or sje:AAV35_000745.
- XAN + Ribose 1-phosphate => Phosphate + Xanthosine in the cytosol. Xanthosine:Orthophosphate Ribosyltransferase (EC 2.4.2.-, 2.4.2.1), encoded by sscu:CEP64_02620.
- PRPP + XAN => PPi + H+ + XMP in the cytosol. Xmp:Pyrophosphate Phosphoribosyltransferase (EC 2.4.2.22, 2.4.2.8), encoded by sscu:CEP64_12255 or sscu:CEP64_11830 or lsl:LSL_1309.
- ATP + NH3 + XMP => PPi + AMP + 3 H+ + GMP in the cytosol. Gmp Synthetase (EC 6.3.4.1, 6.3.5.2), encoded by sscu:CEP64_12240 or aci:ACIAD2019 or lsz:JCM16776_0247.
- GMP + H2O <=> Guanosine + Phosphate in the cytosol. 5'-AMP nucleotidase (EC 3.1.3.5), encoded by eol:Emtol_2776 or balt:CFN77_04650 or cio:CEQ15_14820 or bih:BIP78_1623 or vcp:H9L18_06575 or vpn:A21D_00711 or sscz:RN70_09610.
- H2O + Guanosine <=> Guanine + beta-D-Ribofuranose in the cytosol. Guanosine ribohydrolase (EC 3.2.2.1), encoded by sscu:CEP64_09275 or sscu:CEP64_11315 or lac:LBA0591 or sje:AAV35_000745.
- Guanine + PRPP => PPi + H+ + GMP in the cytosol. Diphosphate 5-Phospho-Alpha-D-Ribosyltransferase (EC 2.4.2.22, 2.4.2.7, 2.4.2.8), encoded by syf:Synpcc7942_2454 or sscu:CEP64_05090 or sscu:CEP64_12255 or sscu:CEP64_11830 or lsl:LSL_1309.
- ATP + H+ + GMP <=> ADP + GDP in the cytosol. Guanylate Kinase (EC 2.7.4.8), encoded by sscu:CEP64_07505.
- NADPH + 2 H+ + GMP => NADP + NH3 + IMP in the cytosol. Inosine-5'-Phosphate:Nadp+ Oxidoreductase (Aminating) (EC 1.6.6.8, 1.7.1.7), encoded by sscu:CEP64_06680.
- Guanine + deoxyribose-1-phosphate => Phosphate + Deoxyguanosine in the cytosol. Deoxyguanosine:orthophosphate ribosyltransferase (EC 2.4.2.1, 2.4.2.4), encoded by sscu:CEP64_02620.
- Guanine + Ribose 1-phosphate => Phosphate + Guanosine in the cytosol. Purine Nucleoside Phosphorylase (EC 2.4.2.1, 2.4.2.15), encoded by sscu:CEP64_02620.
- H2O + ATP + L-Glutamine + XMP => PPi + AMP + L-Glutamate + 3 H+ + GMP in the cytosol. GMP synthase (EC 6.3.5.2), encoded by sscu:CEP64_12240 or aci:ACIAD2019 or lsz:JCM16776_0247.
- ATP => PPi + H+ + cAMP in the cytosol. Adenylate Cyclase, Nucleus (EC 4.6.1.1), encoded by ter:Tery_3412 or lep:Lepto7376_4199 or apm:HIMB5_00008340 or lfs:HFV01_24045 or arp:NIES39_E02730 or pko:PKOR_14305 or len:LEP3755_10520 or aba:Acid345_2395 or sulr:B649_05835.
- cAMP + H2O => AMP + H+ in the cytosol. Adenosine 3',5'-Phosphate 5'-Nucleotidohydrolase, Nucleus (EC 3.1.4.17, 3.1.4.53), encoded by sus:Acid_2404 or ccoh:SAMEA4530647_0482.
- GTP => cGMP + PPi + H+ in the cytosol. Guanylate Cyclase, Nucleus (EC 4.6.1.1, 4.6.1.2), encoded by ter:Tery_3412 or lep:Lepto7376_4199 or apm:HIMB5_00008340 or lfs:HFV01_24045 or arp:NIES39_E02730 or pko:PKOR_14305 or len:LEP3755_10520 or aba:Acid345_2395 or sulr:B649_05835.
- 5-Amino-4-imidazolecarboxyamide + PRPP => AICAR + PPi + H+ in the cytosol. 1-(5'-Phosphoribosyl)-5-Amino-4-Imidazolecarboxamide:Pyrophosphate Phosphoribosyltransferase (EC 2.4.2.7), encoded by syf:Synpcc7942_2454 or sscu:CEP64_05090.
- APS + ATP => Sulfate + AppppA + H+ in the cytosol. APS:ATP adenylyltransferase (EC 2.7.7.53), encoded by cef:CE0265.
- ATP + ADP => Phosphate + H+ + AppppA in the cytosol. ADP:ATP adenylyltransferase (EC 2.7.7.53), encoded by cef:CE0265.
- ADP + 2 H+ + Carbamoylphosphate => ATP + CO2 + NH3 in the cytosol. ATP:carbamate phosphotransferase (EC 2.7.2.2), encoded by sscu:CEP64_13250 or carc:NY10_818.
- Urate + NADH + O2 + H+ => 5-Hydroxyisourate + H2O + NAD in the cytosol. Urate,Nadh:Oxygen Oxidoreductase (5-Hydroxyisourate Forming) (EC 1.14.13.113), encoded by bfd:NCTC4823_00228 or kgy:EHF36_08190 or kbs:EPA93_21220.
- H2O + ATP => ADP + Phosphate + H+ in the cytosol. 3.6.4.9-RXN (EC 3.6.1.15, 3.6.1.3, 3.6.1.5), encoded by rix:RO1_01510 or aaxa:NCTC10138_00241 or hsd:SD1D_2346 or sscu:CEP64_11490 or sscu:CEP64_01515 or aoc:Aocu_03480.
- PPi + APS => ATP + Sulfate in the cytosol. Sulfate Adenylyltransferase (EC 2.7.7.4), encoded by aoz:HUE56_19560 or fer:FNB15_04195 or opo:DSM2777_07585 or gur:Gura_3828 or sscu:CEP64_00345 or bsym:CIT39_26695 or pmob:HG718_01310.
- ATP + APS <=> 3-phosphoadenylylsulfate + ADP + H+ in the cytosol. Adenylylsulfate Kinase (EC 2.7.1.25), encoded by aoz:HUE56_19560 or sscu:CEP64_00350 or fer:FNB15_04195 or gur:Gura_3828 or bsym:CIT39_26695 or pmob:HG718_01310.
- ATP + GTP <=> AMP + 2 H+ + Guanosine 5'-triphosphate,3'-diphosphate in the cytosol. Gtp Diphosphokinase (EC 2.7.6.5), encoded by sscu:CEP64_10785 or sscu:CEP64_05095 or sscu:CEP64_08680.
- Guanosine 5'-triphosphate,3'-diphosphate + H2O => Guanosine 3',5'-bis(diphosphate) + Phosphate + H+ in the cytosol. Guanosine-5'-Triphosphate,3'-Diphosphate Pyrophosphatase (EC 3.6.1.11, 3.6.1.40), encoded by sscu:CEP64_04030 or tav:G4V39_10830.
- H2O + Guanosine 3',5'-bis(diphosphate) => PPi + GDP in the cytosol. Guanosine-3',5'-bis(diphosphate) 3'-pyrophosphohydrolase (EC 3.1.7.2), encoded by sscu:CEP64_05095.
- (S)-(+)-allantoin + H2O => Allantoate + H+ in the cytosol. Allantoinase (EC 3.5.2.5), encoded by sscu:CEP64_13200.
- H2O + 2 H+ + Allantoate <=> CO2 + NH3 + Ureidoglycine in the cytosol. Allantoate deiminase (EC 3.5.3.9), encoded by sscu:CEP64_13215.
- Ureidoglycine + H2O => NH3 + Ureidoglycolate in the cytosol. Ureidoglycine Aminohydrolase (EC 3.5.3.-, 3.5.3.26), encoded by sscu:CEP64_13220.
- Ureidoglycolate + NADP <=> Oxalurate + NADPH + H+ in the cytosol. (S)-Ureidoglycolate:NADP+ oxidoreductase (EC 1.1.1.154), encoded by sscu:CEP64_13225 or sscu:CEP64_13230.
- NAD + Ureidoglycolate <=> Oxalurate + NADH + H+ in the cytosol. (S)-Ureidoglycolate:NAD+ oxidoreductase (EC 1.1.1.154, 1.1.1.350), encoded by sscu:CEP64_13225 or sscu:CEP64_13230.
- 5'-Phosphoribosyl-4-carboxy-5-aminoimidazole + ATP + L-Aspartate => SAICAR + ADP + Phosphate + 2 H+ in the cytosol. Phosphoribosylaminoimidazole-Succinocarboxamide Synthetase (EC 6.3.2.6), encoded by sscu:CEP64_08180.
- ATP + IDP <=> ADP + ITP in the cytosol. ATP:IDP phosphotransferase (EC 2.7.4.6), encoded by sscu:CEP64_05970.
- H2O + ITP => PPi + 2 H+ + IMP in the cytosol. Inosine 5'-triphosphate pyrophosphohydrolase (EC 3.6.1.-, 3.6.1.19, 3.6.1.8), encoded by sscu:CEP64_07740 or ntr:B0W44_04475 or cyn:Cyan7425_2032.
- =>. ATP:ADP phosphatransferase, encoded by sscu:CEP64_05970. Closed in the default model.
- ATP + GDP <=> ADP + GTP in the cytosol. Gdp Phosphotransferase (EC 2.7.4.6), encoded by sscu:CEP64_05970.
- dIDP + ATP <=> dITP + ADP in the cytosol. Atp:Didp Phosphotransferase (EC 2.7.4.6), encoded by sscu:CEP64_05970.
- H2O + dITP => dIMP + PPi + 2 H+ in the cytosol. 2'-Deoxyinosine-5'-triphosphate pyrophosphohydrolase (EC 3.6.1.-, 3.6.1.19), encoded by sscu:CEP64_07740 or ntr:B0W44_04475 or cyn:Cyan7425_2032.
- 2',3'-Cyclic GMP + H2O <=> Gp + H+ in the cytosol. 2',3'-Cyclic GMP 3'-nucleotidohydrolase (EC 3.1.4.16), encoded by vcp:H9L18_06575 or sscu:CEP64_08575 or vpn:A21D_00711.
- H2O + Gp => Phosphate + Guanosine in the cytosol. 3'-nucleotidase (GMP) (EC 3.1.3.6), encoded by vcp:H9L18_06575 or sscu:CEP64_08575 or vpn:A21D_00711.
- 2',3'-Cyclic AMP + H2O <=> 3'-AMP + H+ in the cytosol. 2',3'-Cyclic AMP 3'-nucleotidohydrolase (EC 3.1.4.16), encoded by vcp:H9L18_06575 or sscu:CEP64_08575 or vpn:A21D_00711.
- H2O + 3'-AMP => Phosphate + Adenosine in the cytosol. 3'-Adenosine monophosphate phosphohydrolase (EC 3.1.3.6), encoded by vcp:H9L18_06575 or sscu:CEP64_08575 or vpn:A21D_00711.
- H2O + L-Glutamine + PRPP => PPi + L-Glutamate + H+ + 5-Phosphoribosylamine in the cytosol. Glutamine Ribosylpyrophosphate 5-Phosphate Amidotransferase (EC 2.4.2.14), encoded by sscu:CEP64_08160.
- 5-Phosphoribosylamine + ATP + Glycine => GAR + ADP + Phosphate + H+ in the cytosol. Phosphoribosylglycinamide Synthetase (EC 6.3.4.13), encoded by sscu:CEP64_08140.
- XTP + H2O => PPi + 2 H+ + XMP in the cytosol. XTP pyrophosphohydrolase (EC 3.6.1.-, 3.6.1.19, 3.6.1.66), encoded by sscu:CEP64_07740 or ntr:B0W44_04475 or cyn:Cyan7425_2032.
- H2O + GTP => PPi + 2 H+ + GMP in the cytosol. GTP diphosphohydrolase (diphosphate-forming) (EC 3.6.1.19, 3.6.1.8), encoded by sscu:CEP64_07740 or ntr:B0W44_04475 or cyn:Cyan7425_2032.
- 5'-Phosphoribosyl-4-carboxy-5-aminoimidazole => H+ + 5-phosphoribosyl-5-carboxyaminoimidazole in the cytosol. 5-carboxyamino-1-(5-phospho-D-ribosyl)imidazole carboxymutase (EC 5.4.99.18), encoded by sscu:CEP64_08190.
- ATP + AMP + H+ <=> 2 ADP in the cytosol. Adenylokinase (EC 2.7.4.3), encoded by sscu:CEP64_02365.
- ADPribose + H2O => AMP + 2 H+ + ribose-5-phosphate in the cytosol. Adp-Ribose Pyrophosphatase (EC 3.6.1.-, 3.6.1.13, 3.6.1.21), encoded by nok:FAY22_09925 or sscu:CEP64_05820.